Organism: Elaeis guineensis
Source: MapMan bin assignment (PLAZA 5.0)

ATG8-binding cargo receptor activities (8):
p5.00_sc00073_p0053, p5.00_sc00178_p0013, p5.00_sc00014_p0254, p5.00_sc00085_p0012, p5.00_sc00024_p0026, p5.00_sc00134_p0061, p5.00_sc02943_p0001, p5.00_sc00053_p0015

ATG8/12-activating E1 (1):
p5.00_sc00018_p0112

ATG12-ATG5-ATG16 conjugation system (3):
p5.00_sc00006_p0174, p5.00_sc00014_p0227, p5.00_sc00100_p0023

ATG8-phosphatidylethanolamine conjugation system (9):
p5.00_sc00038_p0061, p5.00_sc00423_p0012, p5.00_sc00023_p0085, p5.00_sc00107_p0008, p5.00_sc00002_p0197, p5.00_sc00912_p0003, p5.00_sc00122_p0066, p5.00_sc00025_p0197, p5.00_sc00023_p0027

Membrane shuttling (11):
p5.00_sc00003_p0342, p5.00_sc00004_p0399, p5.00_sc00007_p0022, p5.00_sc00019_p0124, p5.00_sc00038_p0164, p5.00_sc00040_p0043, p5.00_sc00085_p0043, p5.00_sc00134_p0042, p5.00_sc00241_p0013, p5.00_sc00587_p0002, p5.00_sc01718_p0001

MapMan bin: Protein homeostasis > autophagy > phagophore expansion
Identifier: 19.3.3
Parent bin: Protein homeostasis > autophagy
Child terms with annotated genes: Protein homeostasis > autophagy > phagophore expansion > ATG8-binding cargo receptor activities (8); Protein homeostasis > autophagy > phagophore expansion > ATG8/12-activating E1 protein (ATG7) (1); Protein homeostasis > autophagy > phagophore expansion > ATG12-ATG5-ATG16 conjugation system (3); Protein homeostasis > autophagy > phagophore expansion > ATG8-phosphatidylethanolamine conjugation system (9); Protein homeostasis > autophagy > phagophore expansion > membrane shuttling (11)
